A KEGG organism pathway
Organism: Yoonia rhodophyticola (Prokaryotes > Bacteria > Alphaproteobacteria > Yoonia)
The steps and any description are KEGG's general ones. This genome's genes are matched to them by orthology.
Only part of this genome's gene assignments is listed here.

[Reactions]
- L-Alanine <=> D-Alanine (R00401, EC 5.1.1.1). Catalysed by alanine racemase: alr (AABB31_17190).
- D-Glutamine => D-Glutamate. D-Glutamine + H2O <=> D-Glutamate + Ammonia (R01579, EC 3.5.1.2). Catalysed by phosphoribosylformylglycinamidine synthase subunit PurQ / glutaminase: purQ (AABB31_16920).
- D-Glutamate => UDP-N-acetylmuramoyl-L-alanyl-D-glutamate. ATP + UDP-N-acetylmuramoyl-L-alanine + D-Glutamate <=> ADP + Orthophosphate + UDP-N-acetylmuramoyl-L-alanyl-D-glutamate (R02783, EC 6.3.2.9). Catalysed by UDP-N-acetylmuramoylalanine--D-glutamate ligase: murD (AABB31_18125).
- D-Glutamate => N-Acetyl-D-glutamate. D-Glutamate + Acetyl-CoA <=> N-Acetyl-D-glutamate + CoA (R13096, EC 2.3.1.-). Catalysed by D-glutamate N-acetyltransferase: dgcN (AABB31_07420).
- N-Acetyl-D-glutamate <=> N-Acetyl-L-glutamate (R13097, EC 5.1.1.25). Catalysed by L-Ala-D/L-Glu epimerase / N-acetyl-D-glutamate racemase: dgcA (AABB31_07425).
- L-Glutamate <=> D-Glutamate (R00260, EC 5.1.1.3). Catalysed by glutamate racemase: murI (AABB31_16470).
- LL-2,6-Diaminoheptanedioate <=> meso-2,6-Diaminoheptanedioate (R02735, EC 5.1.1.7). Catalysed by diaminopimelate epimerase: dapF (AABB31_02995).

This pathway is D-Amino acid metabolism - Yoonia rhodophyticola.
KEGG pathway yrh00470
Class: Metabolism > Metabolism of other amino acids
